NAD salvage pathway I (PNC VI cycle) in Cladosiphon okamuranus
Subsystem of cokagem C.okamuranus carotenoid curated, a genome-scale metabolic model of Cladosiphon okamuranus. It holds 4 reactions and 5 genes.

reaction | equation | compartment | EC | gene rule | PMID
NAD+ diphosphatase | NAD+ + H2O => AMP + β-nicotinamide D-ribonucleotide + 2 H+ | cytosol | - | g7105.t1 | -
nicotinate phosphoribosyltransferase | H2O + 5-phospho-α-D-ribose 1-diphosphate + ATP + nicotinate => β-nicotinate D-ribonucleotide + diphosphate + ADP + phosphate | cytosol | - | g6645.t1 | -
nicotinate-mononucleotide adenylyltransferase | ATP + H+ + β-nicotinate D-ribonucleotide => nicotinate adenine dinucleotide + diphosphate | cytosol | - | (g15649.t2) or (g15649.t1) | -
NAD+ synthetase, glutamine dependent | H2O + nicotinate adenine dinucleotide + ATP + L-glutamine => H+ + L-glutamate + NAD+ + AMP + diphosphate | cytosol | - | g4877.t1 | -